L-arginine biosynthesis in Rothia nasimurium

Class: Amino-acid biosynthesis. Proteins placed by automatic annotation (unreviewed entries).

Sub-pathway: N(2)-acetyl-L-ornithine from L-glutamate
Step 1 of 4: amino-acid N-acetyltransferase (EC 2.3.1.1); glutamate N-acetyltransferase (EC 2.3.1.35). Genes: argJ (A7979_10865, A0A1Y1RRA4)
  L-glutamate + acetyl-CoA = N-acetyl-L-glutamate + CoA + H(+) [RHEA:24292]
  N(2)-acetyl-L-ornithine + L-glutamate = N-acetyl-L-glutamate + L-ornithine [RHEA:15349]
Step 3 of 4: N-acetyl-gamma-glutamyl-phosphate reductase (EC 1.2.1.38). Genes: argC (A7979_10860, A0A1Y1RRF2)
  N-acetyl-L-glutamate 5-semialdehyde + phosphate + NADP(+) = N-acetyl-L-glutamyl 5-phosphate + NADPH + H(+) [RHEA:21588]

Sub-pathway: carbamoyl phosphate from bicarbonate
Step 1 of 1: carbamoyl-phosphate synthase (glutamine-hydrolyzing) (EC 6.3.5.5). Genes: carA (A7979_00460, A0A1Y1RQG8)
  hydrogencarbonate + L-glutamine + 2 ATP + H2O = carbamoyl phosphate + L-glutamate + 2 ADP + phosphate + 2 H(+) [RHEA:18633]
  L-glutamine + H2O = L-glutamate + NH4(+) [RHEA:15889]
Step 1 of 1: carbamoyl-phosphate synthase (glutamine-hydrolyzing) (EC 6.3.5.5); carbamoyl-phosphate synthase (ammonia) (EC 6.3.4.16). Genes: carB (A7979_00455, A0A1Y1RQF2)
  hydrogencarbonate + L-glutamine + 2 ATP + H2O = carbamoyl phosphate + L-glutamate + 2 ADP + phosphate + 2 H(+) [RHEA:18633]
  hydrogencarbonate + NH4(+) + 2 ATP = carbamoyl phosphate + 2 ADP + phosphate + 2 H(+) [RHEA:18029]

Sub-pathway: L-arginine from L-ornithine and carbamoyl phosphate
Step 2 of 3: argininosuccinate synthase (EC 6.3.4.5). Genes: argG (A7979_10925, A0A1Y1RRB6)
  L-citrulline + L-aspartate + ATP = 2-(N(omega)-L-arginino)succinate + AMP + diphosphate + H(+) [RHEA:10932]
Step 3 of 3: argininosuccinate lyase (EC 4.3.2.1). Genes: argH (A7979_10930, A0A1Y1RRB9)
  2-(N(omega)-L-arginino)succinate = fumarate + L-arginine [RHEA:24020]

Not placed at a step:
Other members. Genes: argR (A7979_10885, A0A1Y1RR97)
